Organism: Brevundimonas mediterranea. Proteins placed by automatic annotation (unreviewed entries).

Member: trehalose-phosphatase (EC 3.1.3.12). Genes: otsB (BREV_BREV_01202, A0A7Z9C4P7)
  alpha,alpha-trehalose 6-phosphate + H2O = alpha,alpha-trehalose + phosphate [RHEA:23420]

Pathway: trehalose biosynthesis (glycan biosynthesis) in Brevundimonas mediterranea.
